A KEGG organism pathway
Organism: Bathycoccus prasinos (Eukaryotes > Plants > Green algae > Mamiellophyceae)
Projected from a reference pathway through KEGG orthologs, so not all of it need apply to this organism.

Reactions
* Propanoyl-CoA <=> Propenoyl-CoA. Propanoyl-CoA + Oxygen <=> Propenoyl-CoA + Hydrogen peroxide (R12356, EC 1.3.3.6). Catalysed by acyl-CoA oxidase: Bathy01g02720, Bathy02g05180, Bathy07g02510.
* beta-Alanine => Pantothenate. ATP + (R)-Pantoate + beta-Alanine <=> AMP + Diphosphate + Pantothenate (R02473, EC 6.3.2.1). Catalysed by pantoate--beta-alanine ligase: Bathy10g01860.
* L-Aspartate => beta-Alanine. L-Aspartate <=> beta-Alanine + CO2 (R00489, EC 4.1.1.15). Catalysed by glutamate decarboxylase: Bathy03g02370.
* 3-Aminopropanal => beta-Alanine. 3-Aminopropanal + NAD+ + H2O <=> beta-Alanine + NADH + H+ (R00904, EC 1.2.1.3). Catalysed by aldehyde dehydrogenase (NAD+): Bathy01g03690, Bathy02g04820.
* 4-Aminobutyraldehyde => 4-Aminobutanoate. 4-Aminobutyraldehyde + NAD+ + H2O <=> 4-Aminobutanoate + NADH + H+ (R02549, EC 1.2.1.3). Catalysed by aldehyde dehydrogenase (NAD+): Bathy01g03690, Bathy02g04820.
* 1,3-Diaminopropane => 3-Aminopropanal. 1,3-Diaminopropane + Oxygen + H2O <=> 3-Aminopropanal + Ammonia + Hydrogen peroxide (R03139, EC 1.4.3.21). Catalysed by primary-amine oxidase: Bathy06g03420.

Name of this pathway: beta-Alanine metabolism - Bathycoccus prasinos
KEGG pathway bpg00410
Class: Metabolism > Metabolism of other amino acids
